Organism: Lonicera japonica
Source: MapMan bin assignment (PLAZA 5.0)

Subgroup 1 (11):
Lj2A365T87, Lj3C232T7, Lj3C840G6, Lj6A587T55, Lj6A605G77, Lj6A61G39, Lj6A70G33, Lj6C588G4, Lj6C592G9, Lj6C700T7, Lju124A23T76

Subgroup 2 (1):
Lj2C1022G2

MapMan bin: Protein modification > phosphorylation > TKL protein kinase superfamily > RLCK-VIII receptor-like protein kinase families
Identifier: 18.4.1.38
Parent bin: Protein modification > phosphorylation > TKL protein kinase superfamily
Child terms with annotated genes: Protein modification > phosphorylation > TKL protein kinase superfamily > RLCK-VIII receptor-like protein kinase families > receptor-like protein kinase (RLCK-VIII) (11); Protein modification > phosphorylation > TKL protein kinase superfamily > RLCK-VIII receptor-like protein kinase families > receptor-like protein kinase (RLCK-VIII-sis) (1)
